A KEGG organism pathway
Organism: Microbacterium protaetiae (Prokaryotes > Bacteria > Actinomycetota > Microbacterium)
Genes are placed on KEGG's reference pathway by orthology. The organism may not use every step.

Reaction sequence 1 (genes listed for only part of it):
Step 1: GTP => 2,5-Diamino-6-(5-phospho-D-ribosylamino)pyrimidin-4(3H)-one. GTP + 4 H2O <=> Formate + 2,5-Diamino-6-(5-phospho-D-ribosylamino)pyrimidin-4(3H)-one + 2 Orthophosphate (R00425, EC 3.5.4.25). Catalysed by 3,4-dihydroxy 2-butanone 4-phosphate synthase / GTP cyclohydrolase II: ribA (ET475_01735).
Step 2: 2,5-Diamino-6-(5-phospho-D-ribosylamino)pyrimidin-4(3H)-one => 5-Amino-6-(5'-phosphoribosylamino)uracil. 2,5-Diamino-6-(5-phospho-D-ribosylamino)pyrimidin-4(3H)-one + H2O <=> 5-Amino-6-(5'-phosphoribosylamino)uracil + Ammonia (R03459, EC 3.5.4.26). Catalysed by diaminohydroxyphosphoribosylaminopyrimidine deaminase / 5-amino-6-(5-phosphoribosylamino)uracil reductase: ribD (ET475_01725).
Step 3: 5-Amino-6-(5'-phosphoribosylamino)uracil => 5-Amino-6-(5'-phospho-D-ribitylamino)uracil. 5-Amino-6-(5'-phospho-D-ribitylamino)uracil + NADP+ <=> 5-Amino-6-(5'-phosphoribosylamino)uracil + NADPH + H+ (R03458, EC 1.1.1.193). Catalysed by diaminohydroxyphosphoribosylaminopyrimidine deaminase / 5-amino-6-(5-phosphoribosylamino)uracil reductase: ribD.
Step 4: 5-Amino-6-(5'-phospho-D-ribitylamino)uracil => 5-Amino-6-(1-D-ribitylamino)uracil. Reaction R07280. No gene is listed for this step.
Step 5: New starting compound: D-Ribulose 5-phosphate => L-3,4-Dihydroxybutan-2-one 4-phosphate. D-Ribulose 5-phosphate <=> L-3,4-Dihydroxybutan-2-one 4-phosphate + Formate (R07281, EC 4.1.99.12). Catalysed by 3,4-dihydroxy 2-butanone 4-phosphate synthase / GTP cyclohydrolase II: ribA.
Step 6: 5-Amino-6-(1-D-ribitylamino)uracil + L-3,4-Dihydroxybutan-2-one 4-phosphate => 6,7-Dimethyl-8-(D-ribityl)lumazine. 5-Amino-6-(1-D-ribitylamino)uracil + L-3,4-Dihydroxybutan-2-one 4-phosphate <=> 6,7-Dimethyl-8-(D-ribityl)lumazine + 2 H2O + Orthophosphate (R04457, EC 2.5.1.78). Catalysed by 6,7-dimethyl-8-ribityllumazine synthase: ET475_01740.
Step 7: 6,7-Dimethyl-8-(D-ribityl)lumazine => Riboflavin. 2 6,7-Dimethyl-8-(D-ribityl)lumazine <=> Riboflavin + 5-Amino-6-(1-D-ribitylamino)uracil (R00066, EC 2.5.1.9). Catalysed by riboflavin synthase: ET475_01730.
Step 8: Riboflavin => FMN. ATP + Riboflavin <=> ADP + FMN (R00549, EC 2.7.1.26). Catalysed by riboflavin kinase / FMN adenylyltransferase: ET475_12670.
Step 9: FMN => FAD. ATP + FMN <=> Diphosphate + FAD (R00161, EC 2.7.7.2). Catalysed by riboflavin kinase / FMN adenylyltransferase: ET475_12670.

Further reactions:
  FMN => Reduced FMN. Reduced FMN + NADP+ <=> FMN + NADPH + H+ (R05706, EC 1.5.1.38). Catalysed by FMN reductase: ET475_06030, ET475_12810.
  Dimethylallyl diphosphate => Dimethylallyl phosphate. Dimethylallyl diphosphate + H2O <=> Dimethylallyl phosphate + Orthophosphate (R12896, EC 3.6.1.-). Catalysed by ADP-ribose diphosphatase: ET475_16735.
  Prenol => Dimethylallyl phosphate. Prenol + ATP <=> Dimethylallyl phosphate + ADP (R12897, EC 2.7.1.-). Catalysed by hydroxyethylthiazole kinase: ET475_12595.

Compounds on the reference map, across all species:
FAD; GTP; FMN; D-Ribulose 5-phosphate; Dimethylallyl diphosphate; Riboflavin; Ribitol; Reduced riboflavin; 5-Amino-6-(5'-phosphoribosylamino)uracil; 2,5-Diamino-6-(5-phospho-D-ribosylamino)pyrimidin-4(3H)-one; FADH2; Prenol; Lumichrome; Reduced FMN; Dimethylbenzimidazole; 6,7-Dimethyl-8-(D-ribityl)lumazine; 5-Amino-6-(5'-phospho-D-ribitylamino)uracil; 5-Amino-6-(1-D-ribitylamino)uracil; 7-Hydroxy-6-methyl-8-ribityllumazine; L-3,4-Dihydroxybutan-2-one 4-phosphate; 2-Amino-5-formylamino-6-(5-phospho-D-ribosylamino)pyrimidin-4(3H)-one; 2,5-Diamino-6-(5-phospho-D-ribitylamino)pyrimidin-4(3H)-one; Dimethylallyl phosphate; Prenylated FMNH2

Name of this pathway: Riboflavin metabolism - Microbacterium protaetiae
KEGG pathway mprt00740
Class: Metabolism > Metabolism of cofactors and vitamins

Related pathways:
  Pentose phosphate pathway; Pentose and glucuronate interconversions; Purine metabolism; Porphyrin metabolism; Terpenoid backbone biosynthesis
